LPS lipid A biosynthesis in Allofrancisella frigidaquae

Class: Bacterial outer membrane biogenesis. Proteins placed by automatic annotation (unreviewed entries).

Member: glucosamine-1-phosphate N-acetyltransferase (EC 2.3.1.157); UDP-N-acetylglucosamine diphosphorylase (EC 2.7.7.23). Genes: glmU (E3E15_01680, A0A6M3HV97)
  alpha-D-glucosamine 1-phosphate + acetyl-CoA = N-acetyl-alpha-D-glucosamine 1-phosphate + CoA + H(+) [RHEA:13725]
  N-acetyl-alpha-D-glucosamine 1-phosphate + UTP + H(+) = UDP-N-acetyl-alpha-D-glucosamine + diphosphate [RHEA:13509]
Member: UDP-3-O-(3-hydroxymyristoyl)glucosamine N-acyltransferase (EC 2.3.1.191). Genes: lpxD (E3E15_01450, A0A6M3HS97), lpxD (E3E15_07530, A0A6M3HVL4)
  a UDP-3-O-[(3R)-3-hydroxyacyl]-alpha-D-glucosamine + a (3R)-hydroxyacyl-[ACP] = a UDP-2-N,3-O-bis[(3R)-3-hydroxyacyl]-alpha-D-glucosamine + holo-[ACP] + H(+) [RHEA:53836]
Member: lipid-A-disaccharide synthase (EC 2.4.1.182). Genes: lpxB (E3E15_01465, A0A6M3HVI8)
  a lipid X + a UDP-2-N,3-O-bis[(3R)-3-hydroxyacyl]-alpha-D-glucosamine = a lipid A disaccharide + UDP + H(+) [RHEA:67828]
